EMBL GEMs Psychrobacter arcticus 273 4: Transport, Outer Membrane
Organism: Psychrobacter arcticus 273 4
12 reactions and 2 genes.
The model file names no subsystems; reactions are grouped by the subsystem or pathway that their identifiers have in BiGG, VMH, KEGG or MetaCyc, so a group may be only a fragment of its pathway.

- Arsenate [extracellular space] ⇌ Arsenate [periplasm]. Arsenate transporter (extracellular to periplasm), encoded by WP_011279588.1 or WP_011279645.1.
- Butanol [extracellular space] ⇌ Butanol [periplasm]. Butanol transport via diffusion (extracellular to periplasm), encoded by WP_011279588.1 or WP_011279645.1.
- Benzoate [extracellular space] ⇌ Benzoate [periplasm]. Benzoate transport via diffusion (extracellular to periplasm), encoded by WP_011279588.1 or WP_011279645.1.
- Chromate [extracellular space] ⇌ Chromate [periplasm]. Cromate transport via diffusion (extracellular to periplasm), encoded by WP_011279588.1 or WP_011279645.1.
- Fe-enterobactin [extracellular space] + H+ [periplasm] → H+ [cytosol] + Fe-enterobactin [periplasm]. Fe-enterobactin transport via ton system (extracellular), no gene assigned.
- Guanine [extracellular space] ⇌ Guanine [periplasm]. Guanine transport via diffusion (extracellular to periplasm), encoded by WP_011279588.1 or WP_011279645.1.
- Isobutyrate [extracellular space] ⇌ Isobutyrate [periplasm]. Isobutyrate transport via diffusion (extracellular to periplasm), encoded by WP_011279588.1 or WP_011279645.1.
- KDO(2)-lipid IV(A) [periplasm] → KDO(2)-lipid IV(A) [extracellular space]. KDO(2)-lipid IV A transport via vector (periplasm to extracellular), no gene assigned.
- Oxalate [extracellular space] ⇌ Oxalate [periplasm]. Oxalate:Formate antiporter (extracellular to periplasm), encoded by WP_011279588.1 or WP_011279645.1.
- Protoheme [periplasm] → Protoheme [extracellular space]. Protoheme transport irreversible out via diffusion (periplasm to extracellular), no gene assigned.
- H+ [periplasm] + Salmochelin-S4-Fe-III [extracellular space] → H+ [cytosol] + Salmochelin-S4-Fe-III [periplasm]. Salmochelin S4 Fe III transport via ton system extracellular, no gene assigned.
- Toluene [extracellular space] ⇌ Toluene [periplasm]. Toluene  outer membrane porin transport, encoded by WP_011279588.1 or WP_011279645.1.